Purine nucleoside salvage in Thermosyntropha lipolytica DSM 11003

Class: Purine metabolism. Proteins placed by automatic annotation (unreviewed entries).

Member: purine-nucleoside phosphorylase (EC 2.4.2.1). Genes: SAMN02745221_01482 (A0A1M5PIL4)
  a purine D-ribonucleoside + phosphate = a purine nucleobase + alpha-D-ribose 1-phosphate [RHEA:19805]
